CRISPR-Cas system in Gluconacetobacter diazotrophicus PA1 5 ATCC 49037

Genome GCF_000021325.1 (Alphaproteobacteria); 11 of 46 orthologous groups present.

- Cas3, CRISPR-Cas type I system-associated endonuclease/helicase Cas3 (COG1203): GDIA_RS02165 (WP_081434691.1, 899 aa), GDIA_RS08150 (WP_012222313.1, 782 aa)
- Cas2, CRISPR/Cas system-associated endoribonuclease Cas2 (COG1343): GDIA_RS08190 (WP_012222305.1, 96 aa)
- Cas4, CRISPR/Cas system-associated exonuclease Cas4, RecB family (COG1468): GDIA_RS08180 (WP_012222307.1, 218 aa)
- Cas1, CRISPR-Cas system-associated integrase Cas1 (COG1518): GDIA_RS01760 (WP_012553075.1, 297 aa), GDIA_RS02135 (WP_012553113.1, 319 aa), GDIA_RS08185 (WP_012553889.1, 346 aa)
- Csa3, CRISPR-associated protein Csa3, CARF domain (COG3415): GDIA_RS18135 (WP_157864088.1, 352 aa), GDIA_RS18140 (WP_012553060.1, 356 aa), GDIA_RS18450 (WP_012553677.1, 356 aa), GDIA_RS18465 (WP_012553781.1, 356 aa), GDIA_RS18635 (WP_076611189.1, 314 aa), GDIA_RS18710 (WP_157864192.1, 352 aa), GDIA_RS18765 (WP_012554519.1, 314 aa), GDIA_RS18790 (WP_157864195.1, 352 aa)
- Cas9, CRISPR-Cas system type-II protein Cas9 (COG3513): GDIA_RS01745 (WP_012553074.1, 1003 aa)
- Cas7, CRISPR-Cas system type I effector complex subunit Cas7,  RAMP superfamily (COG3649): GDIA_RS08175 (WP_012553888.1, 312 aa)
- Cas6e, CRISPR-Cas system endoribonuclease Cas6e, RAMP superfamily (COG5934): GDIA_RS02150 (WP_012226055.1, 352 aa)
- Cas8c, CRISPR-Cas system type I-C effector complex large subunit Cas8c (COG5941): GDIA_RS08170 (WP_012553887.1, 607 aa)
- Cas8e, CRISPR-Cas system type I-E effector complex large subunit Cas8e (COG5942): GDIA_RS02160 (WP_012553114.1, 546 aa)
- Cse2gr11, CRISPR-Cas system type I-E effector complex small subunit Cse2 (COG5949): GDIA_RS02155 (WP_012226056.1, 196 aa)
Not found in this genome: Csm5 (COG1332), Cmr4 (COG1336), Csm3 (COG1337), Cas10 (COG1353), Cmr1 (COG1367), Csm2 (COG1421), Csx1 (COG1517), Csm4 (COG1567), Cas6 (COG1583), Cmr6 (COG1604), Cas5 (COG1688), Cmr3 (COG1769), Cas7 (COG1857), Cas3 (COG2254), Cmr5 (COG3337), Csm6 (COG4006), Cas4 (COG4343), Cas6a (COG5551), Cas10d (COG5930), Cas12a (COG5931), Cas3f (COG5932), Cas5f (COG5933), Cas6f (COG5935), Cas7f (COG5936), Cas8a4 (COG5937), Cas8b1 (COG5938), Cas8b2 (COG5939), Cas8b3 (COG5940), Cas8f (COG5943), Cas8g1 (COG5944), Csb1gr7 (COG5945), Csb5gr5 (COG5946), Csc1gr5 (COG5947), Csc2gr7 (COG5948), Csx10gr5 (COG5950)
